Arginine biosynthesis

Organism: Trifolium pratense
Source: Plant Reactome R-TPR-1119263; GO: obsolete L-arginine biosynthetic process via ornithine (GO:0042450)

Inferred computationally, by protein orthology, from the curated rice pathway; names of forms and residue numbers follow that pathway's proteins.

Part of: Amino acid biosynthesis

Steps in order:

(1) L-Glu converts to NAcGlu
L-Glu + Ac-CoA → NAcGlu + CoA-SH
Location: plastid stroma
Enzyme or catalyst: Tp57577_TGAC_v2_gene21854, L-glutamate N-acetyltransferase activity, acting on acetyl-CoA as donor (EC 2.3.1.1)
Where:
  L-Glu = L-glutamate(1-)
  Ac-CoA = acetyl-CoA(4-)
  NAcGlu = N-acetyl-L-glutamic acid
  CoA-SH = coenzyme A(4-)
Leads to: step 2

(2) Conversion of NAcGlu to N-acetylglutamyl phosphate
NAcGlu + ATP → N-acetylglutamyl-phosphate + ADP
Location: plastid stroma
Enzyme or catalyst: LOC123899498, acetylglutamate kinase activity (EC 2.7.2.8)
Where:
  N-acetylglutamyl-phosphate = N-acetyl-L-gamma-glutamyl phosphate
Leads to: step 3

(3) Conversion of N-acetylglutamyl phosphate to N-acetyl-L-glutamate-5-semialdehyde
N-acetylglutamyl-phosphate + NADPH → N-acetyl-L-glutamate 5-semialdehyde + NADP+ + Pi
Location: plastid stroma
Enzyme or catalyst: Homologues of N-acetyl-gamma-glutamyl-phosphate reductase, N-acetyl-gamma-glutamyl-phosphate reductase (NADP+) activity (EC 1.2.1.38)
Where:
  N-acetyl-L-glutamate 5-semialdehyde = 2-acetamido-5-oxopentanoic acid
  Homologues of N-acetyl-gamma-glutamyl-phosphate reductase = any of Tp57577_TGAC_v2_gene11154, Tp57577_TGAC_v2_gene14865
Leads to: step 4

(4) Conversion of L-Glu to N-acetyl-L-ornithine
L-Glu + N-acetyl-L-glutamate 5-semialdehyde → N-acetyl-L-ornithine + 2OG
Location: plastid stroma
Enzyme or catalyst: Homologues of acetylornithine transaminase, aspartate-semialdehyde dehydrogenase (NADP+) activity (EC 1.2.1.11)
Where:
  N-acetyl-L-ornithine = N(2)-acetyl-L-ornithine
  2OG = 2-oxoglutarate(2-)
  Homologues of acetylornithine transaminase = any of Tp57577_TGAC_v2_gene32122, Tp57577_TGAC_v2_gene10177

(5) Conversion of L-Ornithine to L-citrulline
L-Orn + CAP → L-Cit + Pi
Location: plastid stroma
Enzyme or catalyst: Homologues of ornithine carbamoyltransferase, ornithine carbamoyltransferase activity (EC 2.1.3.3)
Where:
  L-Orn = L-ornithinium(1+)
  CAP = carbamoyl phosphate
  L-Cit = L-citrulline zwitterion
  Homologues of ornithine carbamoyltransferase = any of Tp57577_TGAC_v2_gene12496, LOC123886563
Follows, from another pathway: arginase (in Citrulline biosynthesis)
Leads to: step 6

(6) Conversion of L-citrulline to L-argininosuccinate
L-Asp + L-Cit + ATP → N-(L-Arginino)succinate + PPi + adenosine 5'-monophosphate
Location: plastid stroma
Enzyme or catalyst: Argininosuccinate synthase, argininosuccinate synthase activity (EC 6.3.4.5)
Where:
  L-Asp = L-aspartate(1-)
  N-(L-Arginino)succinate = (N(omega)-L-arginino)succinate(1-)
  Argininosuccinate synthase = any of Homologues of argininosuccinate synthase, Tp57577_TGAC_v2_gene26144
  Homologues of argininosuccinate synthase = any of LOC123887319, Tp57577_TGAC_v2_gene26144

Genes (10): LOC123886563, LOC123887319, LOC123899498, Tp57577_TGAC_v2_gene10177, Tp57577_TGAC_v2_gene11154, Tp57577_TGAC_v2_gene12496, Tp57577_TGAC_v2_gene14865, Tp57577_TGAC_v2_gene21854, Tp57577_TGAC_v2_gene26144, Tp57577_TGAC_v2_gene32122